754.3 (emmamglass/PATHGENN): Tyrosine metabolism
Organism: Pasteurella dagmatis
3 reactions and 2 genes.
The model file names no subsystems; reactions are grouped by the subsystem or pathway that their identifiers have in BiGG, VMH, KEGG or MetaCyc, so a group may be only a fragment of its pathway.

1. 3,4-Dihydroxyphenylglycolaldehyde Reductase (rxn38318_c), EC 1.1.1.1
   3,4-Dihydroxymandelaldehyde + NADH + H+ <-> 3,4-Dihydroxyphenylethyleneglycol + NAD  (cytosol)
   Genes: pdag:4362423_01775

2. 3-Hydroxyphenylacetate,NADH:oxygen oxidoreductase (3-hydroxylating) (rxn02363_c), EC 1.14.13.3, 1.14.14.9
   3-Hydroxyphenylacetate + NADH + O2 + H+ -> Homoprotocatechuate + H2O + NAD  (cytosol)
   Genes: pdag:4362423_01844

3. 4-hydroxyphenylacetate,NADH:oxygen oxidoreductase (3-hydroxylating) (rxn01945_c), EC 1.14.13.3, 1.14.14.9
   4-Hydroxyphenylacetate + NADH + O2 + H+ -> Homoprotocatechuate + H2O + NAD  (cytosol)
   Genes: pdag:4362423_01844